NAD(+) biosynthesis in Pseudoalteromonas caenipelagi

Class: Cofactor biosynthesis. Proteins placed by automatic annotation (unreviewed entries).

Sub-pathway: iminoaspartate from L-aspartate (oxidase route)
Step 1 of 1: L-aspartate oxidase (EC 1.4.3.16). Genes: nadB (HG263_04185, A0A849VAT5)
  L-aspartate + O2 = iminosuccinate + H2O2 [RHEA:25876]

Sub-pathway: quinolinate from iminoaspartate
Step 1 of 1: quinolinate synthase (EC 2.5.1.72). Genes: nadA (HG263_03190, A0A849VAA3)
  iminosuccinate + dihydroxyacetone phosphate = quinolinate + phosphate + 2 H2O + H(+) [RHEA:25888]

Sub-pathway: nicotinate D-ribonucleotide from quinolinate
Step 1 of 1: nicotinate-nucleotide diphosphorylase (carboxylating) (EC 2.4.2.19). Genes: nadC (HG263_13795, A0A849VGG8)
  nicotinate beta-D-ribonucleotide + CO2 + diphosphate = quinolinate + 5-phospho-alpha-D-ribose 1-diphosphate + 2 H(+) [RHEA:12733]

Sub-pathway: deamido-NAD(+) from nicotinate D-ribonucleotide
Step 1 of 1: nicotinate-nucleotide adenylyltransferase (EC 2.7.7.18). Genes: nadD (HG263_18785, A0A849VJB7)
  nicotinate beta-D-ribonucleotide + ATP + H(+) = deamido-NAD(+) + diphosphate [RHEA:22860]

Sub-pathway: NAD(+) from deamido-NAD(+) (ammonia route)
Step 1 of 1: NAD(+) synthase (EC 6.3.1.5). Genes: nadE (HG263_21110, A0A849VI95)
  deamido-NAD(+) + NH4(+) + ATP = AMP + diphosphate + NAD(+) + H(+) [RHEA:21188]
